Zymoseptoria_brevis_gca_000966595.ASM96659v1-M-810.5470989025156 (icakin/zt-temperature-prothioconazole): Fructose and mannose metabolism
Organism: Zymoseptoria brevis
12 reactions and 13 genes.
The model file names no subsystems; reactions are grouped by the subsystem or pathway that their identifiers have in BiGG, VMH, KEGG or MetaCyc, so a group may be only a fragment of its pathway.

reaction | equation | compartment | EC | gene rule | PMID
UF00058_C: D-Glucitol:NAD+ 2-oxidoreductase (1.1.1.14|1.1.1.15) | D-fructose + H+ + NADH(2-) → NAD(1-) + D-sorbitol | cytosol | 1.1.1.14, 1.1.1.15 | KJX92218 or KJX97567 or KJY02033 or KJX97149 | -
UF01266_C: ATP:D-mannose 6-phosphotransferase (2.7.1.1) | dATP(4-) + D-mannose → dADP(3-) + H+ + alpha-D-mannose 6-phosphate(2-) | cytosol | 2.7.1.1 | KJX98596 | -
UF02171_C: D-mannose-6-phosphate aldose-ketose-isomerase (5.3.1.8) | beta-D-fructofuranose 6-phosphate(2-) ⇌ alpha-D-mannose 6-phosphate(2-) | cytosol | 5.3.1.8 | KJX96950 | -
UF02231_C: D-mannose 6-phosphate 1.6-phosphomutase (5.4.2.8) | alpha-D-mannose 6-phosphate(2-) ⇌ alpha-D-mannose 1-phosphate(2-) | cytosol | 5.4.2.8 | KJY02061 | -
UF01469_C: GTP:D-mannose-1-phosphate guanylyltransferase (2.7.7.13) | GTP(4-) + H+ + alpha-D-mannose 1-phosphate(2-) → GDP-alpha-D-mannose(2-) + diphosphate(3-) | cytosol | 2.7.7.13 | KJX95603 | -
UF01273_C: ATP:D-fructose 6-phosphotransferase (2.7.1.1|2.7.1.4) | ATP(4-) + D-fructose → ADP(3-) + beta-D-fructofuranose 6-phosphate(2-) + H+ | cytosol | 2.7.1.1, 2.7.1.4 | KJX98596 | -
UF01277_C: ATP:D-fructose-6-phosphate 2-phosphotransferase (2.7.1.105) | ATP(4-) + beta-D-fructofuranose 6-phosphate(2-) → ADP(3-) + beta-D-fructofuranose 2,6-bisphosphate(4-) + H+ | cytosol | 2.7.1.105 | KJX96379 or KJX99203 | -
UF01639_C: D-Fructose-2.6-bisphosphate 2-phosphohydrolase (3.1.3.46) | beta-D-fructofuranose 2,6-bisphosphate(4-) + water → beta-D-fructofuranose 6-phosphate(2-) + hydrogenphosphate | cytosol | 3.1.3.46, 3.1.3.54 | KJX99203 | -
UF01274_C: ATP:D-mannose 6-phosphotransferase (2.7.1.1|2.7.1.7) | ATP(4-) + D-mannose → ADP(3-) + H+ + alpha-D-mannose 6-phosphate(2-) | cytosol | 2.7.1.1, 2.7.1.7 | KJX98596 | -
UF01716_C: chitinase (3.2.1.14) | Chitin monomer + water → N-acetyl-D-glucosamine | cytosol | 3.2.1.14 | KJX95243 | -
UF01925_C: D-fructose 1-phosphate D-glyceraldehyde-3-phosphate-lyase (4.1.2.13) | D-fructofuranose 1-phosphate(2-) ⇌ glycerone phosphate + D-glyceraldehyde | cytosol | 4.1.2.13 | KJY01647 | -
UF01324_C: ATP:D-glyceraldehyde 3-phosphotransferase (2.7.1.28) | ATP(4-) + D-glyceraldehyde → ADP(3-) + D-glyceraldehyde 3-phosphate(2-) + H+ | cytosol | 2.7.1.28 | KJX95569 | -